# ERF
Organism: Homo sapiens
Evidence: text mining, prediction, high-throughput screens or automatic expansion of pathway diagrams; not curated as such by hand
Identifier: P50548
Protein name: ETS domain-containing transcription factor ERF

Text-mined or predicted regulation:
EGF (Pro-epidermal growth factor) acts on ERF [BEL-Large-Corpus; PMID 17081983]
FOS (Protein c-Fos) regulates transcription of ERF [PAZAR, DoRothEA confidence D; PMID 20139302]
MYC (Myc proto-oncogene protein) induces transcription of ERF [ExTRI; PMID 21576194]
TFE3 (Transcription factor E3) induces transcription of ERF [ExTRI; PMID 9765209]
USF1 (Upstream stimulatory factor 1) induces transcription of ERF [ExTRI; PMID 19132220]
Transcription factors without a cited paper, each regulates transcription of ERF: ARID2, FOXP2, MAZ, SIX5, SMAD5, SOX9, ZNF740 [ReMap, DoRothEA confidence D]; CEBPA, CTCF, ETS1, FOXA1, HNF4A, MITF, STAT1, TFAP2C [PAZAR, DoRothEA confidence D]; CREB1 [RegNetwork, TRED, DoRothEA confidence D]; EGR1 [ENCODE-proximal, PAZAR, ReMap, DoRothEA confidence B]; MYCN [HOCOMOCO, ReMap, DoRothEA confidence C]; NR3C1 [ENCODE-proximal]; RARA [ARACNe-GTEx, ReMap, DoRothEA confidence C]
Phosphorylation at Tyr16 by LCK [PhosphoNetworks]
Phosphorylation at Ser21 by MAPK1 [PhosphoNetworks]; MAPK8 [PhosphoNetworks]
Phosphorylation at Thr148 by MAPK1 [PhosphoNetworks]; MAPK8 [PhosphoNetworks]; DYRK1B [PhosphoNetworks]
Phosphorylation at Ser154 by MAPK1 [PhosphoNetworks]; MAPK8 [PhosphoNetworks]
Phosphorylation at Ser161 by MAPK8 [PhosphoNetworks]
Phosphorylation at Ser185 by DYRK1B [PhosphoNetworks]; PRKCD [PhosphoNetworks]
Phosphorylation at Ser187 by EGF [BEL-Large-Corpus; PMID 17081983]; STK17A [PhosphoNetworks]
Phosphorylation at Ser246 by MAPK8 [PhosphoNetworks]
Phosphorylation at Ser251 by MAPK8 [PhosphoNetworks]
Phosphorylation at Ser327 by MAPK1 [PhosphoNetworks]; MAPK8 [PhosphoNetworks]
Phosphorylation at Ser489 by PRKCD [PhosphoNetworks]
Phosphorylation at Thr526 by MAPK8 [PhosphoNetworks]
Phosphorylation at Ser531 by EGF [BEL-Large-Corpus; PMID 17081983]; PRKCD [PhosphoNetworks]